Organism: Trypanosoma rangeli. Proteins placed by automatic annotation (unreviewed entries).

Other members. Genes: TraAM80_09524 (A0A3R7KB29), TraAM80_00314 (A0A3R7KS45), TraAM80_00114 (A0A3R7KSQ3), TraAM80_04769 (A0A3R7LX45), TraAM80_09319 (A0A3R7M156), TraAM80_00599 (A0A3R7MAM2), TraAM80_05579 (A0A3R7MDE3), TraAM80_05405 (A0A3R7MK28), TraAM80_05699 (A0A3R7NBE4), TraAM80_07896 (A0A3R7RCV5), TraAM80_09320 (A0A422MW70), TraAM80_08207 (A0A422N1P8), TraAM80_02981 (A0A422NRM4)

Pathway: protein ubiquitination (protein modification) in Trypanosoma rangeli.
